# Propanoate metabolism - Sediminibacterium planctonicum
KEGG pathway sedt00640
Organism: Sediminibacterium planctonicum (Prokaryotes > Bacteria > Bacteroidota > Sediminibacterium)
Derived from the reference map by orthology, which does not show that the pathway is active here.
Class: Metabolism > Carbohydrate metabolism

Propanoyl-CoA metabolism, propanoyl-CoA => succinyl-CoA (module M00741, partly present):
1. Propanoyl-CoA => (S)-Methylmalonyl-CoA. Reaction R01859. No gene is listed for this step.
2. (S)-Methylmalonyl-CoA <=> (R)-Methylmalonyl-CoA. (R)-Methylmalonyl-CoA <=> (S)-Methylmalonyl-CoA (R02765, EC 5.1.99.1). Catalysed by methylmalonyl-CoA/ethylmalonyl-CoA epimerase: TEGAF0_24610.
3. (R)-Methylmalonyl-CoA <=> Succinyl-CoA (R00833, EC 5.4.99.2). Catalysed by methylmalonyl-CoA mutase, N-terminal domain: TEGAF0_05720; methylmalonyl-CoA mutase, C-terminal domain: TEGAF0_24810.

Further reactions:
- Propanoyl-CoA <=> Propionyladenylate. Propionyladenylate + CoA <=> AMP + Propanoyl-CoA (R00926, EC 6.2.1.1). Catalysed by acetyl-CoA synthetase: acsA (TEGAF0_19420).
- Propionyladenylate <=> Propanoate. ATP + Propanoate <=> Diphosphate + Propionyladenylate (R01354, EC 6.2.1.1). Catalysed by acetyl-CoA synthetase: acsA.
- Thiamin diphosphate + 2-Oxobutanoate => 2-(alpha-Hydroxypropyl)thiamine diphosphate. 2-Oxobutanoate + Thiamin diphosphate <=> 2-(alpha-Hydroxypropyl)thiamine diphosphate + CO2 (R10996, EC 1.2.4.4). Catalysed by 2-oxoisovalerate dehydrogenase E1 component: bfmBA (TEGAF0_15730).
- 2-(alpha-Hydroxypropyl)thiamine diphosphate + Enzyme N6-(lipoyl)lysine <=> Enzyme N6-(S-propyldihydrolipoyl)lysine + Thiamin diphosphate (R10997, EC 1.2.4.4). Catalysed by 2-oxoisovalerate dehydrogenase E1 component: bfmBA.
- Enzyme N6-(dihydrolipoyl)lysine => Enzyme N6-(lipoyl)lysine. Enzyme N6-(dihydrolipoyl)lysine + NAD+ <=> Enzyme N6-(lipoyl)lysine + NADH + H+ (R07618, EC 1.8.1.4). Catalysed by dihydrolipoyl dehydrogenase: lpdA2 (TEGAF0_09010).
- Acetyl-CoA => Malonyl-CoA. ATP + Acetyl-CoA + HCO3- <=> ADP + Orthophosphate + Malonyl-CoA (R00742, EC 6.4.1.2). Catalysed by acetyl-CoA carboxylase, biotin carboxylase subunit: accC (TEGAF0_00490); acetyl-CoA carboxylase carboxyl transferase subunit alpha: accA (TEGAF0_10340); acetyl-CoA carboxylase carboxyl transferase subunit beta: accD (TEGAF0_06430); acetyl-CoA carboxylase biotin carboxyl carrier protein: accB (TEGAF0_00480).
- Succinate <=> Succinyl-CoA. ATP + Succinate + CoA <=> ADP + Orthophosphate + Succinyl-CoA (R00405, EC 6.2.1.5). Catalysed by succinyl-CoA synthetase alpha subunit: sucD (TEGAF0_00290); succinyl-CoA synthetase beta subunit: sucC (TEGAF0_10020).
